AMP biosynthesis via de novo pathway in Massilia timonae CCUG 45783

Class: Purine metabolism. Proteins placed by automatic annotation (unreviewed entries).

Sub-pathway: AMP from IMP
Step 1 of 2: adenylosuccinate synthase (EC 6.3.4.4). Genes: purA (HMPREF9710_02127, K9DZ53)
  IMP + L-aspartate + GTP = N(6)-(1,2-dicarboxyethyl)-AMP + GDP + phosphate + 2 H(+) [RHEA:15753]
Step 2 of 2: adenylosuccinate lyase (EC 4.3.2.2). Genes: HMPREF9710_01175 (K9DFQ6)
  (2S)-2-[5-amino-1-(5-phospho-beta-D-ribosyl)imidazole-4-carboxamido]succinate = 5-amino-1-(5-phospho-beta-D-ribosyl)imidazole-4-carboxamide + fumarate [RHEA:23920]
  N(6)-(1,2-dicarboxyethyl)-AMP = fumarate + AMP [RHEA:16853]
